Organism: Klebsormidium nitens. Proteins placed by automatic annotation (unreviewed entries).

Other members. Genes: KFL_004150090 (A0A1Y1IBE1)

Pathway: dimethylallyl diphosphate biosynthesis (isoprenoid biosynthesis) in Klebsormidium nitens.
